Organism: Pustulibacterium marinum. Proteins placed by automatic annotation (unreviewed entries).

Sub-pathway: CTP from cytidine
Step 1 of 3: uridine/cytidine kinase (EC 2.7.1.48). Genes: SAMN05216480_107121 (A0A1I7H6A2)
  uridine + ATP = UMP + ADP + H(+) [RHEA:16825]
  cytidine + ATP = CMP + ADP + H(+) [RHEA:24674]

Pathway: CTP biosynthesis via salvage pathway (pyrimidine metabolism) in Pustulibacterium marinum.
